Urate degradation in Kribbella solani

Class: Purine metabolism. Proteins placed by automatic annotation (unreviewed entries).

Sub-pathway: (S)-allantoin from urate
Step 1 of 3: factor independent urate hydroxylase (EC 1.7.3.3). Genes: HDA44_004963 (A0A841DSQ9)
  urate + O2 + H2O = 5-hydroxyisourate + H2O2 [RHEA:21368]

Not placed at a step:
Other members. Genes: HDA44_004956 (A0A841DXU1)
